MapMan bin: Coenzyme metabolism > iron-sulfur cluster assembly machinery > mitochondrial ISC system > assembly phase > adrenodoxin oxidoreductase
Species: Amborella trichopoda
Database: MapMan bin assignment (PLAZA 5.0)
Identifier: 7.11.2.1.6
Parent bin: Coenzyme metabolism > iron-sulfur cluster assembly machinery > mitochondrial ISC system > assembly phase

Genes assigned to this bin (1):
- ATR0315G096
